Roseicyclus elongatus DSM 19469 DFL-43
======================================

Carbohydrate-active enzymes of this genome, by CAZy family (locus or protein name [GenBank protein]).
Taxonomy ID: 1294273
Lineage: cellular organisms; Bacteria; Pseudomonadati; Pseudomonadota; Alphaproteobacteria; Rhodobacterales; Roseobacteraceae; Roseicyclus; Roseicyclus elongatus
Glycoside Hydrolases (GH) in 21 proteins; GlycosylTransferases (GT) in 46 proteins; Polysaccharide Lyases (PL) in 3 proteins; Carbohydrate Esterases (CE) in 4 proteins; Carbohydrate-Binding Modules (CBM) in 4 proteins

GH3
  roselon_03473 [AHM05728.1]
GH13
  roselon_02800 [AHM05098.1]
  roselon_03077 [AHM05350.1]
GH23
  roselon_01246 [AHM03636.1]
  roselon_01898 [AHM04257.1]
  roselon_01913 [AHM04272.1]
  roselon_03136 [AHM05407.1]
GH32
  roselon_03018 [AHM05297.1]
GH63
  roselon_00229 [AHM02686.1]
GH68
  roselon_03017 [AHM05296.1]
GH77
  roselon_02204 [AHM04544.1]
GH102
  roselon_01067 [AHM03464.1]
GH103
  roselon_00931 [AHM03331.1]
  roselon_00939 [AHM03339.1]
  roselon_03532 [AHM05786.1]
GH108
  roselon_02913 [AHM05201.1]
GH186
  roselon_00554 [AHM02994.1]
GHnc
  roselon_00835 [AHM03247.1]
  roselon_01328 [AHM03716.1]
GT2
  roselon_00553 [AHM02993.1]
  roselon_01183 [AHM03574.1]
  roselon_02084 [AHM04435.1]
  roselon_01039 [AHM03436.1]
  roselon_01356 [AHM03744.1]
  roselon_01361 [AHM03749.1]
  roselon_03168 [AHM05431.1]
  roselon_03169 [AHM05432.1]
GT4
  roselon_00545 [AHM02985.1]
  roselon_01037 [AHM03434.1]
  roselon_01179 [AHM03570.1]
  roselon_01194 [AHM03585.1]
  roselon_02307 [AHM04643.1]
  roselon_03170 [AHM05433.1]
  roselon_03301 [AHM05559.1]
  roselon_01169 [AHM03560.1]
  roselon_01177 (probable fragment) [AHM03568.1]
  roselon_01359 [AHM03747.1]
GT4+GT2
  roselon_00951 [AHM03351.1]
GT5
  roselon_02202 [AHM04542.1]
GT8
  roselon_03242 [AHM05505.1]
GT14
  roselon_01035 [AHM03432.1]
  roselon_02463 [AHM04786.1]
GT19
  roselon_02709 [AHM05008.1]
GT20
  roselon_01752 [AHM04118.1]
GT26
  roselon_03174 [AHM05437.1]
GT28
  roselon_03441 [AHM05699.1]
GT30
  roselon_00865 [AHM03275.1]
GT32
  roselon_01237 [AHM03627.1]
  roselon_02054 [AHM04405.1]
  roselon_02133 [AHM04478.1]
GT35
  roselon_02200 [AHM04540.1]
GT51
  roselon_00993 [AHM03393.1]
  roselon_01404 (fragment) [AHM03789.1]
  roselon_00981 [AHM03381.1]
  roselon_02588 [AHM04906.1]
GT107+GT107
  roselon_01823 [AHM04189.1]
GT119
  roselon_00521 [AHM02962.1]
  roselon_03442 [AHM05700.1]
GTnc
  roselon_02049 [AHM04400.1]
  roselon_02058 [AHM04409.1]
  roselon_00249 [AHM02704.1]
  roselon_01189 [AHM03580.1]
  roselon_02855 [AHM05153.1]
PL5
  roselon_01185 [AHM03576.1]
PL15
  roselon_01182 (fragment) [AHM03573.1]
PL38+GT2
  roselon_01188 [AHM03579.1]
CE4
  roselon_00140 [AHM02597.1]
  roselon_02630 [AHM04944.1]
CE9
  roselon_03089 [AHM05360.1]
CE11
  roselon_03432 (fragment) [AHM05690.1]
CBM48+GH13
  roselon_02203 [AHM04543.1]
  roselon_02206 [AHM04546.1]
CBM50
  roselon_02865 [AHM05163.1]
CBM50+CBM50
  roselon_00267 [AHM02722.1]